Ubiquinone and other terpenoid-quinone biosynthesis in Stenotrophomonas rhizophila PCA13
Subsystem of AGORA2 Stenotrophomonas rhizophila PCA13, a genome-scale metabolic model of Stenotrophomonas rhizophila PCA13, version 2.01. It holds 19 reactions and 11 genes.

- 2-Octaprenyl-3-methyl-6-methoxy-1,4-benzoquinone + NADPH + O2 -> H2O + NADP+ + 2-Octaprenyl-3-methyl-5-hydroxy-6-methoxy-1,4-benzoquinone in the cytosol. oxidoreductase (EC 1.14.13.-), encoded by g.245260.CDS.194 or g.245260.CDS.3060 or g.245260.CDS.2817.
- 2-Demethylmenaquinone 8 + S-Adenosyl-L-methionine <-> S-Adenosyl-L-homocysteine + H+ + Menaquinone 8 in the cytosol. S-adenosylmethione:2-demthylmenaquinone methyltransferase (menaquinone 8), encoded by g.245260.CDS.115.
- S-Adenosyl-L-methionine + Demethylphylloquinone <-> S-Adenosyl-L-homocysteine + H+ + phylloquinone in the cytosol. 2-heptaprenyl-1,4-naphthoquinone methyltransferase (EC 2.1.1.163) (EC 2.1.1.-), encoded by g.245260.CDS.115.
- 4-hydroxybenzoate + all-trans-Octaprenyl diphosphate -> 3-Octaprenyl-4-hydroxybenzoate + Diphosphate in the cytosol. Hydroxybenzoate octaprenyltransferase (EC 2.5.1.39), encoded by g.245260.CDS.953.
- 3-Octaprenyl-4-hydroxybenzoate + H+ -> 2-Octaprenylphenol + CO2 in the cytosol. Octaprenyl-hydroxybenzoate decarboxylase (EC 4.1.1.-), no gene assigned.
- 2-Octaprenylphenol + H+ + NADPH + O2 -> 2-Octaprenyl-6-hydroxyphenol + H2O + NADP+ in the cytosol. R04987 (EC 1.14.13.-), encoded by g.245260.CDS.2613 or g.245260.CDS.244 or g.245260.CDS.3640.
- 2-Octaprenyl-6-hydroxyphenol + S-Adenosyl-L-methionine -> 2-Octaprenyl-6-methoxyphenol + S-Adenosyl-L-homocysteine + H+ in the cytosol. 2-octaprenyl-6-hydroxyphenol methylase (EC 2.1.1.222, 2.1.1.64), no gene assigned.
- 2-Octaprenyl-6-methoxyphenol + O2 -> 2-Octaprenyl-6-methoxy-1,4-benzoquinone + H2O in the cytosol. 2-octaprenyl-6-methoxyphenol hydroxylase (EC 1.14.13.-), encoded by g.245260.CDS.3194.
- 2-Octaprenyl-6-methoxyphenol + 2 ATP + 3 H2O + NAD+ -> 2-Octaprenyl-6-methoxy-1,4-benzoquinol + 2 ADP + 3 H+ + NADH + 2 phosphate in the cytosol. 2-octaprenyl-6-methoxyphenol hydroxylase (anaerobic) (EC 1.14.13.-), no gene assigned.
- 2-Octaprenyl-6-methoxy-1,4-benzoquinol + S-Adenosyl-L-methionine -> 2-Octaprenyl-3-methyl-6-methoxy- 1,4-benzoquinol + S-Adenosyl-L-homocysteine + H+ in the cytosol. 2-Octaprenyl-6-methoxy-benzoquinol methylase (EC 2.1.1.201), no gene assigned.
- 2-Octaprenyl-3-methyl-6-methoxy- 1,4-benzoquinol + 2 ATP + 3 H2O + NAD+ -> 2-Octaprenyl-3-methyl-5-hydroxy-6-methoxy-1,4-benzoquinol + 2 ADP + 3 H+ + NADH + 2 phosphate in the cytosol. 2-Octaprenyl-3-methyl-6-methoxy-1,4-benzoquinol hydroxylase (anaerobic) (EC 1.14.13.-), no gene assigned.
- 2-Octaprenyl-3-methyl-5-hydroxy-6-methoxy-1,4-benzoquinol + S-Adenosyl-L-methionine -> S-Adenosyl-L-homocysteine + H+ + Ubiquinol-8 in the cytosol. 3-Dimethylubiquinonol 3-methyltransferase (EC 2.1.1.64), no gene assigned.
- 2-Octaprenylphenol + 2 ATP + 3 H2O + NAD+ -> 2-Octaprenyl-6-hydroxyphenol + 2 ADP + 3 H+ + NADH + 2 phosphate in the cytosol. 2-Octaprenylphenol hydroxylase (anaerobic), no gene assigned.
- chorismate <-> Isochorismate in the cytosol. isochorismate synthase (EC 5.4.99.6), encoded by g.245260.CDS.1949.
- 2-Oxoglutarate + H+ + Isochorismate <-> 2-Succinyl-6-hydroxy-2,4-cyclohexadiene-1-carboxylate + CO2 + Pyruvate in the cytosol. 2 succinyl 6 hydroxy 2 4 cyclohexadiene 1 carboxylate synthase (EC 4.2.99.20, 2.2.1.9), no gene assigned.
- 2-Succinyl-6-hydroxy-2,4-cyclohexadiene-1-carboxylate -> H2O + o-Succinylbenzoate in the cytosol. O-succinylbenzoate-CoA synthase (EC 4.2.1.-), no gene assigned.
- ATP + CoA + o-Succinylbenzoate -> AMP + Diphosphate + O-Succinylbenzoyl-CoA in the cytosol. o-succinylbenzoate-CoA ligase (EC 6.2.1.26), no gene assigned.
- O-Succinylbenzoyl-CoA -> CoA + 1,4-Dihydroxy-2-naphthoate in the cytosol. naphthoate synthase (EC 4.1.3.36), encoded by g.245260.CDS.2086.
- 1,4-Dihydroxy-2-naphthoate + H+ + all-trans-Octaprenyl diphosphate -> 2-Demethylmenaquinol 8 + CO2 + Diphosphate in the cytosol. 1,4-dihydroxy-2-naphthoate octaprenyltransferase (EC 2.5.1.74), no gene assigned.

Genes: g.245260.CDS.194, g.245260.CDS.3060, g.245260.CDS.2817, g.245260.CDS.3194, g.245260.CDS.115, g.245260.CDS.953, g.245260.CDS.1949, g.245260.CDS.2613, g.245260.CDS.244, g.245260.CDS.3640, g.245260.CDS.2086